Organism: Secundilactobacillus silagincola. Proteins placed by automatic annotation (unreviewed entries).

Sub-pathway: ppGpp from GTP
Step 1 of 2: GTP diphosphokinase (EC 2.7.6.5). Genes: relA_2 (IWT5_01435, A0A1Z5J3I9)
  GTP + ATP = guanosine 3'-diphosphate 5'-triphosphate + AMP [RHEA:22088]

Not placed at a step:
Other members. Genes: relA_1 (IWT5_00162, A0A1Z5J0K2), relA_3 (IWT5_01604, A0A1Z5J3H4)

Pathway: ppGpp biosynthesis (purine metabolism) in Secundilactobacillus silagincola.
